Organism: Gluconacetobacter azotocaptans. Proteins placed by automatic annotation (unreviewed entries).

Sub-pathway: spermidine from putrescine
Step 1 of 1: spermidine synthase (EC 2.5.1.16). Genes: speE (HLH34_06090, A0A7W4JRL8)
  S-adenosyl 3-(methylsulfanyl)propylamine + putrescine = S-methyl-5'-thioadenosine + spermidine + H(+) [RHEA:12721]

Pathway: spermidine biosynthesis (amine and polyamine biosynthesis) in Gluconacetobacter azotocaptans.
